L-histidine biosynthesis in Paenibacillus vortex V453

Class: Amino-acid biosynthesis. Proteins placed by automatic annotation (unreviewed entries).

Sub-pathway: L-histidine from 5-phospho-alpha-D-ribose 1-diphosphate
Step 1 of 9: ATP phosphoribosyltransferase (EC 2.4.2.17). Genes: hisG (PVOR_02865, A0A2R9T0Z8)
  1-(5-phospho-beta-D-ribosyl)-ATP + diphosphate = 5-phospho-alpha-D-ribose 1-diphosphate + ATP [RHEA:18473]
Step 3 of 9: phosphoribosyl-AMP cyclohydrolase (EC 3.5.4.19); phosphoribosyl-ATP diphosphatase (EC 3.6.1.31). Genes: hisI (PVOR_02900, A0A2R9T101)
  1-(5-phospho-beta-D-ribosyl)-5'-AMP + H2O = 1-(5-phospho-beta-D-ribosyl)-5-[(5-phospho-beta-D-ribosylamino)methylideneamino]imidazole-4-carboxamide [RHEA:20049]
  1-(5-phospho-beta-D-ribosyl)-ATP + H2O = 1-(5-phospho-beta-D-ribosyl)-5'-AMP + diphosphate + H(+) [RHEA:22828]
Step 4 of 9: 1-(5-phosphoribosyl)-5-[(5-phosphoribosylamino)methylideneamino]imidazole-4-carboxamide isomerase (EC 5.3.1.16). Genes: hisA (PVOR_02890, A0A2R9T107)
  1-(5-phospho-beta-D-ribosyl)-5-[(5-phospho-beta-D-ribosylamino)methylideneamino]imidazole-4-carboxamide = 5-[(5-phospho-1-deoxy-D-ribulos-1-ylimino)methylamino]-1-(5-phospho-beta-D-ribosyl)imidazole-4-carboxamide [RHEA:15469]
Step 5 of 9: imidazole glycerol-phosphate synthase (EC 4.3.2.10). Genes: hisF (PVOR_02895, A0A2R9T0U9)
  5-[(5-phospho-1-deoxy-D-ribulos-1-ylimino)methylamino]-1-(5-phospho-beta-D-ribosyl)imidazole-4-carboxamide + L-glutamine = D-erythro-1-(imidazol-4-yl)glycerol 3-phosphate + 5-amino-1-(5-phospho-beta-D-ribosyl)imidazole-4-carboxamide + L-glutamate + H(+) [RHEA:24793]
Step 5 of 9: imidazole glycerol-phosphate synthase (EC 4.3.2.10); glutaminase (EC 3.5.1.2). Genes: hisH (PVOR_02885, A0A2R9T1A5)
  5-[(5-phospho-1-deoxy-D-ribulos-1-ylimino)methylamino]-1-(5-phospho-beta-D-ribosyl)imidazole-4-carboxamide + L-glutamine = D-erythro-1-(imidazol-4-yl)glycerol 3-phosphate + 5-amino-1-(5-phospho-beta-D-ribosyl)imidazole-4-carboxamide + L-glutamate + H(+) [RHEA:24793]
  L-glutamine + H2O = L-glutamate + NH4(+) [RHEA:15889]
Step 6 of 9: imidazoleglycerol-phosphate dehydratase (EC 4.2.1.19). Genes: hisB (PVOR_02880, A0A2R9T0R6)
  D-erythro-1-(imidazol-4-yl)glycerol 3-phosphate = 3-(imidazol-4-yl)-2-oxopropyl phosphate + H2O [RHEA:11040]
Step 7 of 9: histidinol-phosphate transaminase (EC 2.6.1.9). Genes: hisC (PVOR_17699, A0A2R9STP1), hisC (PVOR_13599, A0A2R9SVM7)
  L-histidinol phosphate + 2-oxoglutarate = 3-(imidazol-4-yl)-2-oxopropyl phosphate + L-glutamate [RHEA:23744]
Step 8 of 9: histidinol-phosphatase (EC 3.1.3.15). Genes: PVOR_29334 (A0A2R9SMY8), PVOR_21359 (A0A2R9SR77), PVOR_02905 (A0A2R9T153)
  L-histidinol phosphate + H2O = L-histidinol + phosphate [RHEA:14465]

Not placed at a step:
Other members. Genes: hisZ (PVOR_02860, A0A2R9T0Z4)
